Organism: Microcella frigidaquae. Proteins placed by automatic annotation (unreviewed entries).

Member: phosphatidylglycerol--prolipoprotein diacylglyceryl transferase (EC 2.5.1.145). Genes: lgt (BJ959_000195, A0A840XLC4), lgt (BJ959_001804, A0A840XNY3)
  L-cysteinyl-[prolipoprotein] + a 1,2-diacyl-sn-glycero-3-phospho-(1'-sn-glycerol) = an S-1,2-diacyl-sn-glyceryl-L-cysteinyl-[prolipoprotein] + sn-glycerol 1-phosphate + H(+) [RHEA:56712]

Pathway: lipoprotein biosynthesis (diacylglyceryl transfer) (protein modification) in Microcella frigidaquae.
